Organism: Helianthus annuus
Source: MapMan bin assignment (PLAZA 5.0)

Sulfate transporter (20):
HanXRQChr01g0001101 HanXRQChr02g0044671 HanXRQChr04g0096021 HanXRQChr05g0144101 HanXRQChr08g0220011 HanXRQChr09g0247651 HanXRQChr09g0275301 HanXRQChr10g0281811 HanXRQChr10g0317841 HanXRQChr11g0320971 HanXRQChr11g0321001 HanXRQChr11g0335121 HanXRQChr11g0336901 HanXRQChr12g0355421 HanXRQChr12g0355441 HanXRQChr14g0460051 HanXRQChr15g0466891 HanXRQChr16g0501011 HanXRQChr16g0530201 HanXRQChr17g0566891

Molybdate transporter (2):
HanXRQChr03g0093961, HanXRQChr16g0500611

MapMan bin: Solute transport > carrier-mediated transport > APC superfamily > SulP family
Identifier: 24.2.3.1
Parent bin: Solute transport > carrier-mediated transport > APC superfamily
Child terms with annotated genes: Solute transport > carrier-mediated transport > APC superfamily > SulP family > sulfate transporter (SULTR) (20); Solute transport > carrier-mediated transport > APC superfamily > SulP family > molybdate transporter (MOT) (2)
